Adenosine Nucleotides Degradation (SMP0502931)

Organism: Tatumella ptyseos ATCC 33301
Category: Metabolite Pathway / Metabolic
Propagated by homology from SMP0002103

Summary:
The degradation of of adenosine nucleotides starts with AMP reacting with water through a nucleoside monophosphate phosphatase results in the release of phosphate and a adenosine. Adenosine reacts with water and hydrogen ion through an adenosine deaminase resulting in the release of ammonium and a inosine. Inosine reacts with phosphate through a inosine phosphorylase resulting in the release of an alpha-D-ribose-1-phosphate and an hypoxanthine. Hypoxanthine reacts with a water molecule and a NAD molecule through an hypoxanthine hydroxylase resulting in the release of an hydrogen ion, an NADH and a xanthine. Xanthine in turn is degraded by reacting with a water molecule and a NAD through xanthine NAD oxidoreductase resulting in the release of NADH, a hydrogen ion and urate.

Reactions among these elements:
1. Hypoxanthine + Water + NAD => Hydrogen Ion + NADH + Xanthine; catalysed by xanthine dehydrogenase, Xanthine dehydrogenase
2. Xanthine + Water + NAD => NADH + Hydrogen Ion + Uric acid; catalysed by xanthine dehydrogenase, Xanthine dehydrogenase

Proteins:
Class B acid phosphatase; Aminomethyltransferase; Purine nucleoside phosphorylase deoD-type; Xanthine dehydrogenase molybdenum-binding subunit; Xanthine dehydrogenase; Ferrichrome-iron receptor

Genes in the diagram:
aphA, dacA, gcvT, deoD, xdhB, xdhA, iorA

Compounds and other labels in the diagram:
Adenosine; Adenosine monophosphate; aminomethyltransferase; Ammonium; Hydrogen Ion; Hypoxanthine; Inosine; Isoquinoline; NAD; NADH; NAD  H+; Phosphate; Ribose 1-phosphate; Uric acid; Water; Xanthine